L-cysteine biosynthesis in Pelistega suis

Class: Amino-acid biosynthesis. Proteins placed by automatic annotation (unreviewed entries).

Sub-pathway: L-cysteine from L-serine
Step 2 of 2: cysteine synthase (EC 2.5.1.47). Genes: cysK (HKX39_03565, A0A849P3N2), cysM (HKX39_09535, A0A849P7X6)
  O-acetyl-L-serine + hydrogen sulfide = L-cysteine + acetate [RHEA:14829]
